Cell wall > pectin > xylogalacturonan
Arabidopsis thaliana, MapMan bin assignment (Mercator4 X4, Ensembl Plants 39)

Identifier: 21.3.4
Parent bin: Cell wall > pectin
Child terms with annotated genes: Cell wall > pectin > xylogalacturonan > synthesis (7)

Cell wall > pectin > xylogalacturonan > synthesis (7):
AT3G07620, AT3G42180, AT5G03795, AT5G11130, AT5G20260, AT5G25310, XGD1
